MapMan bin: RNA biosynthesis > transcriptional regulation > GRF-GIF transcription factor complex > cofactor component GIF
Species: Setaria viridis
Database: MapMan bin assignment (PLAZA 5.0)
Identifier: 15.5.50.2
Parent bin: RNA biosynthesis > transcriptional regulation > GRF-GIF transcription factor complex

Genes assigned to this bin (3):
- LOC117850666 (GRF1-interacting factor 3)
- LOC117840730 (GRF-interacting factor 1)
- LOC117866795 (GRF1-interacting factor 3)
